One subsystem of KBase model GCF_000063445.1, a genome-scale metabolic model of Methanocella arvoryzae MRE50: 21 reactions and 4 genes.
The model file names no subsystems; reactions are grouped by the subsystem or pathway that their identifiers have in BiGG, VMH, KEGG or MetaCyc, so a group may be only a fragment of its pathway.

1. CDP-diacylglycerol synthetase (n-C14:1), EC 2.7.7.41
   CTP + 1,2-ditetradec-7-enoyl-sn-glycerol 3-phosphate <=> PPi + H+ + CDP-1,2-ditetradec-7-enoylglycerol  (cytosol)
   Genes: RCI_RS11245

2. Phosphatidylglycerol synthase (n-C14:1), EC 2.7.8.5
   Glycerol-3-phosphate + CDP-1,2-ditetradec-7-enoylglycerol <=> CMP + Phosphatidylglycerophosphate ditetradec-7-enoyl  (cytosol)
   Genes: RCI_RS03685 and RCI_RS04370

3. Glycerophosphodiester phosphodiesterase (Glycerophosphoglycerol), EC 3.1.4.46
   H2O + Glycerophosphoglycerol => H+ + Glycerol-3-phosphate + Glycerol  (cytosol)
   Genes: RCI_RS03830

4. Phosphatidylglycerol synthase (n-C16:0), EC 2.7.8.5
   Glycerol-3-phosphate + CDP-1,2-dihexadecanoylglycerol <=> CMP + Phosphatidylglycerophosphate dihexadecanoyl  (cytosol)
   Genes: RCI_RS03685 and RCI_RS04370

5. Phosphatidylglycerol synthase (n-C18:1), EC 2.7.8.5
   Glycerol-3-phosphate + CDP-1,2-dioctadec-11-enoylglycerol <=> CMP + Phosphatidylglycerophosphate dioctadec-11-enoyl  (cytosol)
   Genes: RCI_RS03685 and RCI_RS04370

6. Phosphatidylglycerol synthase (n-C18:0), EC 2.7.8.5
   Glycerol-3-phosphate + CDP-1,2-dioctadecanoylglycerol <=> CMP + Phosphatidylglycerophosphate dioctadecanoyl  (cytosol)
   Genes: RCI_RS03685 and RCI_RS04370

7. phosphatidylglycerol phosphate phosphatase (n-C18:0), EC 3.1.3.27
   H2O + Phosphatidylglycerophosphate dioctadecanoyl => Phosphate + H+ + Phosphatidylglycerol dioctadecanoyl  (cytosol)

8. Phosphatidylglycerol synthase (n-C14:0), EC 2.7.8.5
   Glycerol-3-phosphate + CDP-1,2-ditetradecanoylglycerol <=> CMP + Phosphatidylglycerophosphate ditetradecanoyl  (cytosol)
   Genes: RCI_RS03685 and RCI_RS04370

9. Phosphatidylglycerol synthase (n-C12:0), EC 2.7.8.5
   Glycerol-3-phosphate + CDP-1,2-didodecanoylglycerol <=> CMP + Phosphatidylglycerophosphate didodecanoyl  (cytosol)
   Genes: RCI_RS03685 and RCI_RS04370

10. Phosphatidylglycerol synthase (n-C16:1), EC 2.7.8.5
   Glycerol-3-phosphate + CDP-1,2-dihexadec-9-enoylglycerol <=> CMP + Phosphatidylglycerophosphate dihexadec-9-enoyl  (cytosol)
   Genes: RCI_RS03685 and RCI_RS04370

11. sn-Glycero-3-phosphocholine glycerophosphohydrolase, EC 3.1.4.2, 3.1.4.46
   H2O + Glycerophosphocholine => H+ + Glycerol-3-phosphate + Choline  (cytosol)
   Genes: RCI_RS03830
   KEGG R01030

12. CDP-diacylglycerol synthetase (n-C18:0), EC 2.7.7.41
   CTP + 1,2-dioctadecanoyl-sn-glycerol 3-phosphate <=> PPi + H+ + CDP-1,2-dioctadecanoylglycerol  (cytosol)
   Genes: RCI_RS11245

13. Phosphatidylserine syntase (n-C18:0), EC 2.7.8.8
   L-Serine + CDP-1,2-dioctadecanoylglycerol => CMP + 2 H+ + phosphatidylserine dioctadecanoyl  (cytosol)

14. Phosphatidylserine decarboxylase (n-C18:0), EC 4.1.1.65
   2 H+ + phosphatidylserine dioctadecanoyl => CO2 + phosphatidylethanolamine dioctadecanoyl  (cytosol)

15. CDP-diacylglycerol synthetase (n-C12:0), EC 2.7.7.41
   CTP + 1,2-didodecanoyl-sn-glycerol 3-phosphate <=> PPi + H+ + CDP-1,2-didodecanoylglycerol  (cytosol)
   Genes: RCI_RS11245

16. CDP-diacylglycerol synthetase (n-C16:1), EC 2.7.7.41
   CTP + 1,2-dihexadec-9-enoyl-sn-glycerol 3-phosphate <=> PPi + H+ + CDP-1,2-dihexadec-9-enoylglycerol  (cytosol)
   Genes: RCI_RS11245

17. sn-Glycero-3-phosphoethanolamine glycerophosphohydrolase, EC 3.1.4.2, 3.1.4.46
   H2O + Glycerophosphoethanolamine => H+ + Glycerol-3-phosphate + Aminoethanol  (cytosol)
   Genes: RCI_RS03830
   KEGG R01470

18. CDP-diacylglycerol synthetase (n-C18:1), EC 2.7.7.41
   CTP + 1,2-dioctadec-11-enoyl-sn-glycerol 3-phosphate <=> PPi + H+ + CDP-1,2-dioctadec-11-enoylglycerol  (cytosol)
   Genes: RCI_RS11245

19. CDP-diacylglycerol synthetase (n-C16:0), EC 2.7.7.41
   CTP + 1,2-dihexadecanoyl-sn-glycerol 3-phosphate <=> PPi + H+ + CDP-1,2-dihexadecanoylglycerol  (cytosol)
   Genes: RCI_RS11245

20. CDP-diacylglycerol synthetase (n-C14:0), EC 2.7.7.41
   CTP + 1,2-ditetradecanoyl-sn-glycerol 3-phosphate <=> PPi + H+ + CDP-1,2-ditetradecanoylglycerol  (cytosol)
   Genes: RCI_RS11245

21. sn-Glycerol-3-phosphate:NAD+ 2-oxidoreductase, EC 1.1.1.8, 1.1.1.94
   NADH + H+ + Glycerone-phosphate => NAD + Glycerol-3-phosphate  (cytosol)
   KEGG R00842

Genes: RCI_RS11245, RCI_RS03830, RCI_RS03685, RCI_RS04370

Subsystem: Glycerophospholipid metabolism